One subsystem of AGORA2 Lactobacillus amylovorus GRL1118, a genome-scale metabolic model of Lactobacillus amylovorus GRL1118, version 2.01: 4 reactions and 5 genes.
Reactions are grouped by the subsystem they have in other AGORA2 strains.

reaction | equation | compartment | EC | gene rule | PMID
2-mercaptoethanesulfonate,acetoacetate:NADP+ oxidoreductase | Acetoacetate + Coenzyme M + NADP+ <=> CO2 + NADPH + 2-(2-Oxopropylthio)ethanesulfonate | cytoplasm | - | trxB [WP_013437483.1] | -
3-Phosphoadenylylsulfate:triglucosyl-1-O-alkyl-2-O-acylglycerol 6-sulfotransferase | alpha-D-Glucosyl-1,6-alpha-D-glucosyl-1,6-alpha-D-glucosyl-1,3-1-O- alkyl-2-O-acylglycerol + Phosphoadenosine phosphosulfate <=> 6-Sulfo-alpha-D-glucosyl-1,6-alpha-D-glucosyl-1,6-alpha-D-glucosyl- 1,3-1-O-alkyl-2-O-acylglycerol + H+ + adenosine 3,5-bismonophosphate(4-) | cytoplasm | - | LAB52_RS07620 [WP_013642296.1] | -
Thioredoxin reductase (EC 1.8.1.9) | H+ + NADPH + Oxidized thioredoxin <=> NADP+ + Reduced thioredoxin | cytoplasm | 1.8.1.9 | LAB52_RS02140 or trxB [LAB52_RS03485] | -
Thiosulfate thiol sulfurtransferase | 2 Reduced glutathione + thiosulfate(2-) <=> Oxidized glutathione + Hydrogen sulfide + Sulfite | cytoplasm | - | LAB52_RS04200 [WP_013437639.1] or LAB52_RS04030 [WP_014565718.1] or LAB52_RS04200 | -

Subsystem: Sulfur metabolism